PAQR7
Organism: Homo sapiens
Evidence: text mining, prediction, high-throughput screens or automatic expansion of pathway diagrams; not curated as such by hand
Identifier: Q86WK9
Protein name: Membrane progestin receptor alpha

Text-mined or predicted regulation:
E2F1 (Transcription factor E2F1) regulates transcription of PAQR7 [PAZAR, DoRothEA confidence D; PMID 21310950]
Transcription factors without a cited paper, each regulates transcription of PAQR7: CEBPA, EGR1, FOS, HNF4A, TFAP2C [PAZAR, DoRothEA confidence D]; ZNF263 [ENCODE-proximal]

Intercellular roles and location: extracellular, intracellular, plasma membrane, plasma membrane transmembrane, receptor, transmembrane